Clusters of the STRING functional association network
Organism: Aspergillus sclerotialis

Phosphopantetheine binding, and MAP-kinase scaffold activity: PHISCL_10561 (Nonribosomal peptide synthase); PHISCL_10461 (Nonribosomal peptide synthase); PHISCL_08353 (Polyketide synthase); PHISCL_11019 (A synthetase); PHISCL_10989 (Uncharacterized protein); PHISCL_08802 (Cytochrome P450); PHISCL_08033 (Cytochrome P450); PHISCL_10962 (Polyketide synthase); PHISCL_06677 (Polyketide synthase); PHISCL_04696 (Non-ribosomal peptide); PHISCL_05091 (Polyketide synthase); PHISCL_04485 (NAD dependent epimerase/dehydratase family); PHISCL_04479 (Non-ribosomal peptide synthase); PHISCL_04133 (Uncharacterized protein); PHISCL_04258 (Non-ribosomal peptide); PHISCL_03847 (Polyketide synthase); PHISCL_08863 (Nonribosomal peptide synthase); PHISCL_04134 (Uncharacterized protein); PHISCL_03602 (AMP-binding enzyme); PHISCL_03087 (Cytochrome P450); PHISCL_08043 (Polyketide synthase); PHISCL_04299 (Thioesterase family); PHISCL_03527 (A synthetase); PHISCL_02507 (4'-phosphopantetheinyl transferase NpgA); PHISCL_02312 (Cytochrome p450); PHISCL_02561 (PKS_DH); PHISCL_05719 (Nonribosomal peptide synthase); PHISCL_01963 (Nonribosomal peptide synthase); PHISCL_07288 (Peptide synthetase); PHISCL_00900 (Polyketide synthase); PHISCL_01034 (Polyketide synthase); PHISCL_00697 (Male sterility protein); PHISCL_05288 (Uncharacterized protein); PHISCL_00590 (Cytochrome p450); PHISCL_03528 (A synthetase); PHISCL_04575 (Polyketide synthase); PHISCL_04398 (Uncharacterized protein); PHISCL_01967 (Non-ribosomal peptide); PHISCL_03132 (Condensation domain protein); PHISCL_03290 (Condensation domain protein); PHISCL_01087 (Uncharacterized protein); PHISCL_00101 (Polyketide synthase); PHISCL_00578 (Polyketide synthase)
Phosphopantetheine binding, and MAP-kinase scaffold activity: PHISCL_10561 (Nonribosomal peptide synthase); PHISCL_10461 (Nonribosomal peptide synthase); PHISCL_10989 (Uncharacterized protein); PHISCL_10962 (Polyketide synthase); PHISCL_06677 (Polyketide synthase); PHISCL_04696 (Non-ribosomal peptide); PHISCL_05091 (Polyketide synthase); PHISCL_04485 (NAD dependent epimerase/dehydratase family); PHISCL_04479 (Non-ribosomal peptide synthase); PHISCL_04133 (Uncharacterized protein); PHISCL_04258 (Non-ribosomal peptide); PHISCL_03847 (Polyketide synthase); PHISCL_08863 (Nonribosomal peptide synthase); PHISCL_04134 (Uncharacterized protein); PHISCL_08043 (Polyketide synthase); PHISCL_04299 (Thioesterase family); PHISCL_02507 (4'-phosphopantetheinyl transferase NpgA); PHISCL_02561 (PKS_DH); PHISCL_01963 (Nonribosomal peptide synthase); PHISCL_00900 (Polyketide synthase); PHISCL_01034 (Polyketide synthase); PHISCL_04575 (Polyketide synthase); PHISCL_04398 (Uncharacterized protein); PHISCL_01967 (Non-ribosomal peptide); PHISCL_03290 (Condensation domain protein); PHISCL_01087 (Uncharacterized protein); PHISCL_00101 (Polyketide synthase)
Mixed, incl. Ketoacyl-synthetase C-terminal extension, and Acyl carrier activity: PHISCL_10561 (Nonribosomal peptide synthase); PHISCL_10989 (Uncharacterized protein); PHISCL_10962 (Polyketide synthase); PHISCL_04696 (Non-ribosomal peptide); PHISCL_05091 (Polyketide synthase); PHISCL_04485 (NAD dependent epimerase/dehydratase family); PHISCL_04258 (Non-ribosomal peptide); PHISCL_08863 (Nonribosomal peptide synthase); PHISCL_08043 (Polyketide synthase); PHISCL_04299 (Thioesterase family); PHISCL_02507 (4'-phosphopantetheinyl transferase NpgA); PHISCL_02561 (PKS_DH); PHISCL_00900 (Polyketide synthase); PHISCL_04575 (Polyketide synthase); PHISCL_03290 (Condensation domain protein); PHISCL_00101 (Polyketide synthase)
Mixed, incl. Ketoacyl-synthetase C-terminal extension, and Malonyltransferase activity: PHISCL_10989 (Uncharacterized protein); PHISCL_10962 (Polyketide synthase); PHISCL_04696 (Non-ribosomal peptide); PHISCL_05091 (Polyketide synthase); PHISCL_08863 (Nonribosomal peptide synthase); PHISCL_08043 (Polyketide synthase); PHISCL_04299 (Thioesterase family); PHISCL_02507 (4'-phosphopantetheinyl transferase NpgA); PHISCL_02561 (PKS_DH); PHISCL_04575 (Polyketide synthase)
Mixed, incl. Acyl transferase domain, and Malonyltransferase activity: PHISCL_10989 (Uncharacterized protein); PHISCL_10962 (Polyketide synthase); PHISCL_04299 (Thioesterase family); PHISCL_02507 (4'-phosphopantetheinyl transferase NpgA); PHISCL_04575 (Polyketide synthase)
Mixed, incl. Aconitase X swivel domain, putative, and ML-like domain: PHISCL_10547 (Uncharacterized protein); PHISCL_07136 (Integral membrane protein); PHISCL_04824 (Uncharacterized protein); PHISCL_02911 (Uncharacterized protein); PHISCL_01313 (Uncharacterized protein)
MAP-kinase scaffold activity, and Cutin, suberine and wax biosynthesis: PHISCL_04479 (Non-ribosomal peptide synthase); PHISCL_04133 (Uncharacterized protein); PHISCL_04134 (Uncharacterized protein); PHISCL_04398 (Uncharacterized protein); PHISCL_01087 (Uncharacterized protein)
AMP-dependent synthetase/ligase domain, and Peroxisomal biogenesis factor 11: PHISCL_11019 (A synthetase); PHISCL_08802 (Cytochrome P450); PHISCL_08033 (Cytochrome P450); PHISCL_03602 (AMP-binding enzyme); PHISCL_03087 (Cytochrome P450); PHISCL_03527 (A synthetase); PHISCL_07288 (Peptide synthetase); PHISCL_00697 (Male sterility protein); PHISCL_05288 (Uncharacterized protein); PHISCL_00590 (Cytochrome p450); PHISCL_03528 (A synthetase); PHISCL_03132 (Condensation domain protein); PHISCL_00578 (Polyketide synthase)
Mixed, incl. Amino acid activation for nonribosomal peptide biosynthetic process, and Ergot alkaloid metabolic process: PHISCL_08802 (Cytochrome P450); PHISCL_03087 (Cytochrome P450); PHISCL_03527 (A synthetase); PHISCL_03528 (A synthetase); PHISCL_03132 (Condensation domain protein)
Cytochrome P450, conserved site, and Phosphopantetheine binding: PHISCL_10831 (Uncharacterized protein); PHISCL_08591 (Cytochrome p450); PHISCL_11178 (Uncharacterized protein); PHISCL_04864 (Cytochrome p450); PHISCL_03898 (Benzoate 4-monooxygenase cytochrome P450); PHISCL_00585 (Cytochrome p450)
Mixed, incl. Transferase family, and Carboxymuconolactone decarboxylase-like: PHISCL_10813 (Uncharacterized protein); PHISCL_07936 (Transcription factor); PHISCL_08559 (Synthase); PHISCL_06716 (Uncharacterized protein); PHISCL_05854 (NRPS-like enzyme); PHISCL_02680 (Cytochrome P450); PHISCL_00081 (4-carboxymuconolactone decarboxylase)
Mixed, incl. Phosphopantetheine attachment site, and Staurosporine biosynthesis: PHISCL_07841 (Berberine and berberine like protein); PHISCL_08481 (Cytochrome p450); PHISCL_02780 (Uncharacterized protein); PHISCL_06021 (Uncharacterized protein); PHISCL_06697 (Adenylate-forming enzyme); PHISCL_06585 (To cytochrome p450); PHISCL_04844 (Uncharacterized protein)
Mixed, incl. Thioester reductase-like domain, and Acyl transferase domain superfamily: PHISCL_10688 (Polyketide synthase); PHISCL_02309 (Non-ribosomal peptide synthetase); PHISCL_01233 (AMP-binding domain protein); PHISCL_00879 (Benzoate 4-monooxygenase cytochrome P450); PHISCL_01318 (Short chain dehydrogenase reductase)
Cytochrome P450, B-class, and Cytochrome P450, E-class, group IV: PHISCL_09673 (AMP-binding enzyme); PHISCL_07859 (NRPS-like enzyme); PHISCL_07343 (Cytochrome P450); PHISCL_00704 (Cytochrome p450); PHISCL_00705 (Cytochrome p450)
Mixed, incl. Cytochrome P450, E-class, group I, and Mediator complex: PHISCL_10515 (AMP-binding enzyme); PHISCL_10194 (Phenylacetyl-CoA ligase); PHISCL_10156 (Phenylacetyl-CoA ligase); PHISCL_10700 (Mediator of RNA polymerase II transcription subunit 21); PHISCL_09197 (Cytochrome p450); PHISCL_08867 (Cytochrome P450); PHISCL_09865 (Mediator of RNA polymerase II transcription subunit 13); PHISCL_08131 (Benzoate 4-monooxygenase); PHISCL_07860 (ZnF_C2H2); PHISCL_09565 (Cytochrome p450); PHISCL_07680 (C6 finger domain protein); PHISCL_07316 (AMP-binding enzyme); PHISCL_06841 (AMP-binding enzyme); PHISCL_06712 (Cytochrome P450); PHISCL_06640 (TSPc domain-containing protein); PHISCL_07186 (Mediator of RNA polymerase II transcription subunit 14); PHISCL_06877 (Mediator of RNA polymerase II transcription subunit 6); PHISCL_06528 (Mediator of RNA polymerase II transcription subunit 31); PHISCL_05569 (Cytochrome P450); PHISCL_04948 (Cytochrome P450); PHISCL_08551 (Protein kinase domain-containing protein); PHISCL_05302 (Cytochrome P450); PHISCL_04349 (Non-ribosomal peptide synthetase); PHISCL_04483 (Cytochrome P450); PHISCL_06033 (Transcription factor); PHISCL_09388 (CYCLIN domain-containing protein); PHISCL_05732 (Cytochrome P450); PHISCL_04580 (Phenylacetyl-CoA ligase); PHISCL_03843 (Cytochrome P450); PHISCL_03544 (Mediator of RNA polymerase II transcription subunit 7); PHISCL_04265 (Cytochrome P450); PHISCL_09123 (Cytochrome p450); PHISCL_03844 (Cytochrome P450); PHISCL_06437 (AMP-binding enzyme); PHISCL_04259 (Cytochrome p450); PHISCL_04180 (4-coumarate-coA ligase); MED17-2 (Mediator of RNA polymerase II transcription subunit 17); PHISCL_02615 (Uncharacterized protein); PHISCL_07201 (4-coumarate-coA ligase); PHISCL_00834 (Thioesterase domain protein); PHISCL_00473 (Peptidase family S41); PHISCL_06536 (Cytochrome P450); PHISCL_00387 (Uncharacterized protein); PHISCL_06176 (Cytochrome p450); PHISCL_00805 (Cytochrome P450); MED10 (Mediator of RNA polymerase II transcription subunit 10); PHISCL_05274 (Peroxin 26); PHISCL_04581 (Phenylacetyl-CoA ligase); PHISCL_04532 (Transposable element tc1 transposase); PHISCL_04067 (Cytochrome p450); PHISCL_03421 (Transcription factor); PHISCL_03400 (PAP2 domain protein); PHISCL_00280 (3-Hydroxybutyryl-CoA dehydrogenase); PHISCL_02424 (Methyltransferase domain protein); PHISCL_00049 (Cytochrome P450 monooxygenase); PHISCL_02184 (Cytochrome p450)
Mixed, incl. Cytochrome P450, E-class, group I, and Mediator complex: PHISCL_10515 (AMP-binding enzyme); PHISCL_10194 (Phenylacetyl-CoA ligase); PHISCL_10156 (Phenylacetyl-CoA ligase); PHISCL_10700 (Mediator of RNA polymerase II transcription subunit 21); PHISCL_09197 (Cytochrome p450); PHISCL_08867 (Cytochrome P450); PHISCL_09865 (Mediator of RNA polymerase II transcription subunit 13); PHISCL_08131 (Benzoate 4-monooxygenase); PHISCL_07860 (ZnF_C2H2); PHISCL_09565 (Cytochrome p450); PHISCL_07680 (C6 finger domain protein); PHISCL_07316 (AMP-binding enzyme); PHISCL_06712 (Cytochrome P450); PHISCL_06640 (TSPc domain-containing protein); PHISCL_07186 (Mediator of RNA polymerase II transcription subunit 14); PHISCL_06877 (Mediator of RNA polymerase II transcription subunit 6); PHISCL_06528 (Mediator of RNA polymerase II transcription subunit 31); PHISCL_05569 (Cytochrome P450); PHISCL_04948 (Cytochrome P450); PHISCL_08551 (Protein kinase domain-containing protein); PHISCL_05302 (Cytochrome P450); PHISCL_04483 (Cytochrome P450); PHISCL_06033 (Transcription factor); PHISCL_09388 (CYCLIN domain-containing protein); PHISCL_05732 (Cytochrome P450); PHISCL_04580 (Phenylacetyl-CoA ligase); PHISCL_03843 (Cytochrome P450); PHISCL_03544 (Mediator of RNA polymerase II transcription subunit 7); PHISCL_04265 (Cytochrome P450); PHISCL_09123 (Cytochrome p450); PHISCL_03844 (Cytochrome P450); PHISCL_06437 (AMP-binding enzyme); PHISCL_04259 (Cytochrome p450); PHISCL_04180 (4-coumarate-coA ligase); MED17-2 (Mediator of RNA polymerase II transcription subunit 17); PHISCL_02615 (Uncharacterized protein); PHISCL_07201 (4-coumarate-coA ligase); PHISCL_00834 (Thioesterase domain protein); PHISCL_00473 (Peptidase family S41); PHISCL_06536 (Cytochrome P450); PHISCL_00387 (Uncharacterized protein); PHISCL_06176 (Cytochrome p450); MED10 (Mediator of RNA polymerase II transcription subunit 10); PHISCL_05274 (Peroxin 26); PHISCL_04581 (Phenylacetyl-CoA ligase); PHISCL_04532 (Transposable element tc1 transposase); PHISCL_04067 (Cytochrome p450); PHISCL_03421 (Transcription factor); PHISCL_03400 (PAP2 domain protein); PHISCL_00049 (Cytochrome P450 monooxygenase); PHISCL_02184 (Cytochrome p450)
Mixed, incl. Mediator complex, and Cytochrome P450, E-class, group I: PHISCL_10515 (AMP-binding enzyme); PHISCL_10194 (Phenylacetyl-CoA ligase); PHISCL_10156 (Phenylacetyl-CoA ligase); PHISCL_10700 (Mediator of RNA polymerase II transcription subunit 21); PHISCL_08867 (Cytochrome P450); PHISCL_09865 (Mediator of RNA polymerase II transcription subunit 13); PHISCL_08131 (Benzoate 4-monooxygenase); PHISCL_07860 (ZnF_C2H2); PHISCL_09565 (Cytochrome p450); PHISCL_07680 (C6 finger domain protein); PHISCL_07316 (AMP-binding enzyme); PHISCL_06640 (TSPc domain-containing protein); PHISCL_07186 (Mediator of RNA polymerase II transcription subunit 14); PHISCL_06877 (Mediator of RNA polymerase II transcription subunit 6); PHISCL_06528 (Mediator of RNA polymerase II transcription subunit 31); PHISCL_05569 (Cytochrome P450); PHISCL_04948 (Cytochrome P450); PHISCL_08551 (Protein kinase domain-containing protein); PHISCL_05302 (Cytochrome P450); PHISCL_04483 (Cytochrome P450); PHISCL_06033 (Transcription factor); PHISCL_09388 (CYCLIN domain-containing protein); PHISCL_04580 (Phenylacetyl-CoA ligase); PHISCL_03843 (Cytochrome P450); PHISCL_03544 (Mediator of RNA polymerase II transcription subunit 7); PHISCL_09123 (Cytochrome p450); PHISCL_03844 (Cytochrome P450); PHISCL_04259 (Cytochrome p450); PHISCL_04180 (4-coumarate-coA ligase); MED17-2 (Mediator of RNA polymerase II transcription subunit 17); PHISCL_02615 (Uncharacterized protein); PHISCL_07201 (4-coumarate-coA ligase); PHISCL_00834 (Thioesterase domain protein); PHISCL_00473 (Peptidase family S41); MED10 (Mediator of RNA polymerase II transcription subunit 10); PHISCL_05274 (Peroxin 26); PHISCL_04581 (Phenylacetyl-CoA ligase); PHISCL_04532 (Transposable element tc1 transposase); PHISCL_04067 (Cytochrome p450); PHISCL_03421 (Transcription factor); PHISCL_03400 (PAP2 domain protein); PHISCL_00049 (Cytochrome P450 monooxygenase); PHISCL_02184 (Cytochrome p450)
Mixed, incl. Mediator complex, and AMP-binding enzyme C-terminal domain: PHISCL_10515 (AMP-binding enzyme); PHISCL_10194 (Phenylacetyl-CoA ligase); PHISCL_10156 (Phenylacetyl-CoA ligase); PHISCL_10700 (Mediator of RNA polymerase II transcription subunit 21); PHISCL_09865 (Mediator of RNA polymerase II transcription subunit 13); PHISCL_08131 (Benzoate 4-monooxygenase); PHISCL_07860 (ZnF_C2H2); PHISCL_09565 (Cytochrome p450); PHISCL_07680 (C6 finger domain protein); PHISCL_07316 (AMP-binding enzyme); PHISCL_06640 (TSPc domain-containing protein); PHISCL_07186 (Mediator of RNA polymerase II transcription subunit 14); PHISCL_06877 (Mediator of RNA polymerase II transcription subunit 6); PHISCL_06528 (Mediator of RNA polymerase II transcription subunit 31); PHISCL_04948 (Cytochrome P450); PHISCL_08551 (Protein kinase domain-containing protein); PHISCL_06033 (Transcription factor); PHISCL_09388 (CYCLIN domain-containing protein); PHISCL_04580 (Phenylacetyl-CoA ligase); PHISCL_03544 (Mediator of RNA polymerase II transcription subunit 7); PHISCL_03844 (Cytochrome P450); PHISCL_04259 (Cytochrome p450); PHISCL_04180 (4-coumarate-coA ligase); MED17-2 (Mediator of RNA polymerase II transcription subunit 17); PHISCL_02615 (Uncharacterized protein); PHISCL_07201 (4-coumarate-coA ligase); PHISCL_00834 (Thioesterase domain protein); PHISCL_00473 (Peptidase family S41); MED10 (Mediator of RNA polymerase II transcription subunit 10); PHISCL_05274 (Peroxin 26); PHISCL_04581 (Phenylacetyl-CoA ligase); PHISCL_04532 (Transposable element tc1 transposase); PHISCL_04067 (Cytochrome p450); PHISCL_03421 (Transcription factor); PHISCL_03400 (PAP2 domain protein); PHISCL_00049 (Cytochrome P450 monooxygenase); PHISCL_02184 (Cytochrome p450)
Mixed, incl. Mediator complex, and AMP-binding enzyme C-terminal domain: PHISCL_10515 (AMP-binding enzyme); PHISCL_10194 (Phenylacetyl-CoA ligase); PHISCL_10156 (Phenylacetyl-CoA ligase); PHISCL_10700 (Mediator of RNA polymerase II transcription subunit 21); PHISCL_09865 (Mediator of RNA polymerase II transcription subunit 13); PHISCL_08131 (Benzoate 4-monooxygenase); PHISCL_07860 (ZnF_C2H2); PHISCL_07680 (C6 finger domain protein); PHISCL_07316 (AMP-binding enzyme); PHISCL_06640 (TSPc domain-containing protein); PHISCL_07186 (Mediator of RNA polymerase II transcription subunit 14); PHISCL_06877 (Mediator of RNA polymerase II transcription subunit 6); PHISCL_06528 (Mediator of RNA polymerase II transcription subunit 31); PHISCL_04948 (Cytochrome P450); PHISCL_08551 (Protein kinase domain-containing protein); PHISCL_06033 (Transcription factor); PHISCL_09388 (CYCLIN domain-containing protein); PHISCL_03544 (Mediator of RNA polymerase II transcription subunit 7); PHISCL_04259 (Cytochrome p450); PHISCL_04180 (4-coumarate-coA ligase); MED17-2 (Mediator of RNA polymerase II transcription subunit 17); PHISCL_02615 (Uncharacterized protein); PHISCL_07201 (4-coumarate-coA ligase); PHISCL_00834 (Thioesterase domain protein); PHISCL_00473 (Peptidase family S41); MED10 (Mediator of RNA polymerase II transcription subunit 10); PHISCL_05274 (Peroxin 26); PHISCL_04532 (Transposable element tc1 transposase); PHISCL_04067 (Cytochrome p450); PHISCL_03421 (Transcription factor); PHISCL_03400 (PAP2 domain protein); PHISCL_00049 (Cytochrome P450 monooxygenase)
Mixed, incl. Mediator complex, and Peptidase family S41: PHISCL_10194 (Phenylacetyl-CoA ligase); PHISCL_10700 (Mediator of RNA polymerase II transcription subunit 21); PHISCL_09865 (Mediator of RNA polymerase II transcription subunit 13); PHISCL_08131 (Benzoate 4-monooxygenase); PHISCL_07860 (ZnF_C2H2); PHISCL_07680 (C6 finger domain protein); PHISCL_07316 (AMP-binding enzyme); PHISCL_06640 (TSPc domain-containing protein); PHISCL_07186 (Mediator of RNA polymerase II transcription subunit 14); PHISCL_06877 (Mediator of RNA polymerase II transcription subunit 6); PHISCL_06528 (Mediator of RNA polymerase II transcription subunit 31); PHISCL_08551 (Protein kinase domain-containing protein); PHISCL_06033 (Transcription factor); PHISCL_09388 (CYCLIN domain-containing protein); PHISCL_03544 (Mediator of RNA polymerase II transcription subunit 7); PHISCL_04259 (Cytochrome p450); PHISCL_04180 (4-coumarate-coA ligase); MED17-2 (Mediator of RNA polymerase II transcription subunit 17); PHISCL_02615 (Uncharacterized protein); PHISCL_00834 (Thioesterase domain protein); PHISCL_00473 (Peptidase family S41); MED10 (Mediator of RNA polymerase II transcription subunit 10); PHISCL_05274 (Peroxin 26); PHISCL_04532 (Transposable element tc1 transposase); PHISCL_03421 (Transcription factor); PHISCL_03400 (PAP2 domain protein)
Mixed, incl. Mediator complex, and Peptidase family S41: PHISCL_10700 (Mediator of RNA polymerase II transcription subunit 21); PHISCL_09865 (Mediator of RNA polymerase II transcription subunit 13); PHISCL_08131 (Benzoate 4-monooxygenase); PHISCL_07860 (ZnF_C2H2); PHISCL_06640 (TSPc domain-containing protein); PHISCL_07186 (Mediator of RNA polymerase II transcription subunit 14); PHISCL_06877 (Mediator of RNA polymerase II transcription subunit 6); PHISCL_06528 (Mediator of RNA polymerase II transcription subunit 31); PHISCL_08551 (Protein kinase domain-containing protein); PHISCL_06033 (Transcription factor); PHISCL_09388 (CYCLIN domain-containing protein); PHISCL_03544 (Mediator of RNA polymerase II transcription subunit 7); MED17-2 (Mediator of RNA polymerase II transcription subunit 17); PHISCL_02615 (Uncharacterized protein); PHISCL_00834 (Thioesterase domain protein); PHISCL_00473 (Peptidase family S41); MED10 (Mediator of RNA polymerase II transcription subunit 10); PHISCL_05274 (Peroxin 26); PHISCL_04532 (Transposable element tc1 transposase); PHISCL_03421 (Transcription factor); PHISCL_03400 (PAP2 domain protein)
Mediator complex, and RNA polymerase II CTD heptapeptide repeat kinase activity: PHISCL_10700 (Mediator of RNA polymerase II transcription subunit 21); PHISCL_09865 (Mediator of RNA polymerase II transcription subunit 13); PHISCL_07860 (ZnF_C2H2); PHISCL_07186 (Mediator of RNA polymerase II transcription subunit 14); PHISCL_06877 (Mediator of RNA polymerase II transcription subunit 6); PHISCL_06528 (Mediator of RNA polymerase II transcription subunit 31); PHISCL_08551 (Protein kinase domain-containing protein); PHISCL_06033 (Transcription factor); PHISCL_09388 (CYCLIN domain-containing protein); PHISCL_03544 (Mediator of RNA polymerase II transcription subunit 7); MED17-2 (Mediator of RNA polymerase II transcription subunit 17); PHISCL_02615 (Uncharacterized protein); PHISCL_00473 (Peptidase family S41); MED10 (Mediator of RNA polymerase II transcription subunit 10); PHISCL_05274 (Peroxin 26); PHISCL_04532 (Transposable element tc1 transposase)
Mediator complex: PHISCL_10700 (Mediator of RNA polymerase II transcription subunit 21); PHISCL_09865 (Mediator of RNA polymerase II transcription subunit 13); PHISCL_07186 (Mediator of RNA polymerase II transcription subunit 14); PHISCL_06877 (Mediator of RNA polymerase II transcription subunit 6); PHISCL_06528 (Mediator of RNA polymerase II transcription subunit 31); PHISCL_08551 (Protein kinase domain-containing protein); PHISCL_09388 (CYCLIN domain-containing protein); PHISCL_03544 (Mediator of RNA polymerase II transcription subunit 7); MED17-2 (Mediator of RNA polymerase II transcription subunit 17); PHISCL_02615 (Uncharacterized protein); MED10 (Mediator of RNA polymerase II transcription subunit 10)
Mediator complex: PHISCL_07186 (Mediator of RNA polymerase II transcription subunit 14); PHISCL_06877 (Mediator of RNA polymerase II transcription subunit 6); PHISCL_06528 (Mediator of RNA polymerase II transcription subunit 31); PHISCL_03544 (Mediator of RNA polymerase II transcription subunit 7); MED10 (Mediator of RNA polymerase II transcription subunit 10)
Mixed, incl. VEGFR2 mediated cell proliferation, and Protein kinase C activity: PHISCL_10241 (Serine threonine protein kinase); PHISCL_08625 (STYKc); PHISCL_09543 (Protein tyrosine kinase); PHISCL_06439 (STYKc); PHISCL_06053 (Serine threonine protein kinase); PHISCL_04715 (Protein kinase domain-containing protein); PHISCL_04608 (ANK_REP_REGION domain-containing protein); PHISCL_03676 (Uncharacterized protein); PHISCL_03413 (Protein kinase C); PHISCL_01751 (AGC YANK protein kinase); PHISCL_01766 (Integral membrane protein); PHISCL_03677 (Uncharacterized protein)
VEGFR2 mediated cell proliferation, and Eukaryotic cytochrome b561: PHISCL_06053 (Serine threonine protein kinase); PHISCL_04715 (Protein kinase domain-containing protein); PHISCL_04608 (ANK_REP_REGION domain-containing protein); PHISCL_03413 (Protein kinase C); PHISCL_01766 (Integral membrane protein)
Mixed, incl. Drug metabolism - other enzymes, and Olefinic compound metabolic process: PHISCL_08330 (Uncharacterized protein); PHISCL_08286 (3-oxo-5-alpha-steroid 4-dehydrogenase); PHISCL_07835 (Cytochrome p450); PHISCL_06553 (UDP-glucoronosyl and UDP-glucosyl transferase); PHISCL_06554 (UDP-glucoronosyl and UDP-glucosyl transferase); PHISCL_10808 (Uncharacterized protein); PHISCL_09077 (Short chain dehydrogenase); PHISCL_06881 (Uncharacterized protein); PHISCL_05479 (Uncharacterized protein); PHISCL_04758 (UDP-glucosyl transferase); PHISCL_09078 (DUF1479 domain protein); PHISCL_04668 (Uncharacterized protein); PHISCL_03450 (Cytochrome p450); PHISCL_00716 (Glycosyltransferase family 1 protein); PHISCL_01550 (ENDO3c domain-containing protein); PHISCL_00065 (3-hydroxyacyl-CoA dehydrogenase); PHISCL_00548 (3-oxo-5-alpha-steroid 4-dehydrogenase family protein)
Mixed, incl. Retinol metabolic process, and 3-oxo-5-alpha-steroid 4-dehydrogenase activity: PHISCL_08286 (3-oxo-5-alpha-steroid 4-dehydrogenase); PHISCL_07835 (Cytochrome p450); PHISCL_06553 (UDP-glucoronosyl and UDP-glucosyl transferase); PHISCL_06554 (UDP-glucoronosyl and UDP-glucosyl transferase); PHISCL_10808 (Uncharacterized protein); PHISCL_06881 (Uncharacterized protein); PHISCL_05479 (Uncharacterized protein); PHISCL_04668 (Uncharacterized protein); PHISCL_03450 (Cytochrome p450); PHISCL_00716 (Glycosyltransferase family 1 protein); PHISCL_00548 (3-oxo-5-alpha-steroid 4-dehydrogenase family protein)
3-oxo-5-alpha-steroid 4-dehydrogenase activity, and Utilization of Ketone Bodies: PHISCL_08286 (3-oxo-5-alpha-steroid 4-dehydrogenase); PHISCL_07835 (Cytochrome p450); PHISCL_05479 (Uncharacterized protein); PHISCL_03450 (Cytochrome p450); PHISCL_00548 (3-oxo-5-alpha-steroid 4-dehydrogenase family protein)
